# Traes_1AL_A9FB6BF52 targets (part 9 of 13)

Organism: Triticum aestivum
Source: PlantRegMap

Genes with the motif in their promoter, continued:
Traes_4DL_2E9CE89D9, Traes_4DL_2F101BBCA, Traes_4DL_2F658B2A9, Traes_4DL_2FB4B910F, Traes_4DL_3018FA4AD, Traes_4DL_3073015DA, Traes_4DL_319790D4E, Traes_4DL_31D6228F5, Traes_4DL_31E4AEEBE, Traes_4DL_3249E6EC1, Traes_4DL_342C61468, Traes_4DL_350C0974E, Traes_4DL_358391ABE, Traes_4DL_3584DA4C7, Traes_4DL_35A4A8D9A, Traes_4DL_35A849A61, Traes_4DL_35A849A611, Traes_4DL_36DE60066, Traes_4DL_3849A9A5F, Traes_4DL_394645234, Traes_4DL_3948406B0, Traes_4DL_3B0F3B681, Traes_4DL_3C29B5BE0, Traes_4DL_3CF0F1D10, Traes_4DL_3DD859576,
Traes_4DL_3FBD1B99B, Traes_4DL_402A13792, Traes_4DL_40692B277, Traes_4DL_407A6806E, Traes_4DL_40CD55641, Traes_4DL_4288A38AF, Traes_4DL_42B14A244, Traes_4DL_453E3B607, Traes_4DL_459F0A715, Traes_4DL_45A815CAD, Traes_4DL_45AACCF5C, Traes_4DL_476400437, Traes_4DL_47F181D64, Traes_4DL_4972F5748, Traes_4DL_49D7C179B, Traes_4DL_4B9287A1C, Traes_4DL_4BD2F30D7, Traes_4DL_4C0CF2E03, Traes_4DL_4D6030E45, Traes_4DL_4DB4326FB, Traes_4DL_4F62D792B, Traes_4DL_4FD3FC9A9, Traes_4DL_507A8E1EF, Traes_4DL_50C0246A4, Traes_4DL_51CE2632E,
Traes_4DL_522CB8FE2, Traes_4DL_52B296C3B, Traes_4DL_530EA232F, Traes_4DL_5480AE050, Traes_4DL_54E14ABCB, Traes_4DL_558B56820, Traes_4DL_56B3A5D47, Traes_4DL_5746A22DF, Traes_4DL_5760FBC19, Traes_4DL_57CA8584E, Traes_4DL_599F12E56, Traes_4DL_59B1C9052, Traes_4DL_5A3D8F519, Traes_4DL_5A9B01657, Traes_4DL_5B3203039, Traes_4DL_5CD84D440, Traes_4DL_5CEDC70CF, Traes_4DL_5DD2B4D14, Traes_4DL_5DE8AC918, Traes_4DL_5DFA8F49C, Traes_4DL_5E464A893, Traes_4DL_5E5456E3A, Traes_4DL_5FD32F58E, Traes_4DL_613F637FE, Traes_4DL_61A868EDD,
Traes_4DL_623532BDA, Traes_4DL_63ACC4A09, Traes_4DL_64710FAF6, Traes_4DL_65B3128BF, Traes_4DL_6647E014F, Traes_4DL_66BE3C639, Traes_4DL_6776CA7D5, Traes_4DL_6A0D5CFCB, Traes_4DL_6A47BD98B, Traes_4DL_6B4AABE69, Traes_4DL_6B5E74540, Traes_4DL_6C15CB2C5, Traes_4DL_6C1E96E68, Traes_4DL_6CBA19E86, Traes_4DL_6D471B221, Traes_4DL_6D841BCF3, Traes_4DL_6FC5CC3AB, Traes_4DL_712DDEBB8, Traes_4DL_723ECBE5C, Traes_4DL_72566DB8B, Traes_4DL_73C52994F, Traes_4DL_7564D43A9, Traes_4DL_7564D43A91, Traes_4DL_769E43BEC, Traes_4DL_76D2C74E7,
Traes_4DL_77FE002F2, Traes_4DL_78CCFC45F, Traes_4DL_79894F67E, Traes_4DL_79F023AA6, Traes_4DL_7A1A968EF, Traes_4DL_7A27613A1, Traes_4DL_7A38599FD, Traes_4DL_7A52806A9, Traes_4DL_7A6B3C5B4, Traes_4DL_7AAB94AC2, Traes_4DL_7ADA5B930, Traes_4DL_7B3C253CC, Traes_4DL_7BD3165FB, Traes_4DL_7C06D6CD6, Traes_4DL_7C8234BD1, Traes_4DL_7CB8EC5A8, Traes_4DL_7CD41060B, Traes_4DL_7D1DE067B, Traes_4DL_7D584A059, Traes_4DL_7E2F5F016, Traes_4DL_7F8FA50E8, Traes_4DL_80571257A, Traes_4DL_80D16F241, Traes_4DL_8153AC0B7, Traes_4DL_81FDCC790,
Traes_4DL_82BC827A6, Traes_4DL_83C41A77C1, Traes_4DL_85B4E4AB8, Traes_4DL_8673C390D, Traes_4DL_874B7B04D, Traes_4DL_879B096BF, Traes_4DL_879C8557D, Traes_4DL_87A59704D, Traes_4DL_88765CA98, Traes_4DL_8883F7012, Traes_4DL_88D16B079, Traes_4DL_892BCAEE9, Traes_4DL_89E7DEB82, Traes_4DL_8AF70D07B, Traes_4DL_8B3A637CF, Traes_4DL_8C6108857, Traes_4DL_8CE055F15, Traes_4DL_8D4FAEDD9, Traes_4DL_8DB985308, Traes_4DL_8E66C61BD, Traes_4DL_8ED725A6C, Traes_4DL_8F8167BDE, Traes_4DL_9077228BF, Traes_4DL_9088D65D1, Traes_4DL_92929B323,
Traes_4DL_92CA77886, Traes_4DL_92ECF403B, Traes_4DL_93102E03D, Traes_4DL_944DC0290, Traes_4DL_945F075C9, Traes_4DL_95572EBBA, Traes_4DL_96F8D5869, Traes_4DL_975B2E98B, Traes_4DL_978C600B5, Traes_4DL_97A158630, Traes_4DL_97B43220C, Traes_4DL_98291F88B, Traes_4DL_991239177, Traes_4DL_9A22B9B6D, Traes_4DL_9A4FBF325, Traes_4DL_9AA965B92, Traes_4DL_9BD4A9542, Traes_4DL_9C1D1F38F, Traes_4DL_9C377A97B, Traes_4DL_9C8C478A9, Traes_4DL_9C9094BE1, Traes_4DL_9CF504852, Traes_4DL_9DB94AB1E, Traes_4DL_9EBDBB772, Traes_4DL_9FF4516FA,
Traes_4DL_A0F77BF5A, Traes_4DL_A24881480, Traes_4DL_A266BC7CA, Traes_4DL_A375C6AF9, Traes_4DL_A43826645, Traes_4DL_A4C8C48DF, Traes_4DL_A4CDC339B, Traes_4DL_A4E45D9ED, Traes_4DL_A52217698, Traes_4DL_A54720D73, Traes_4DL_A58FF29C5, Traes_4DL_A6F0CFF85, Traes_4DL_A74B9AF77, Traes_4DL_A770E4948, Traes_4DL_A7C1B0A43, Traes_4DL_A7C20D418, Traes_4DL_A83084AC1, Traes_4DL_A84FCBEF8, Traes_4DL_A90F6D14B, Traes_4DL_A95E508A7, Traes_4DL_A96848020, Traes_4DL_A9DA4DCF1, Traes_4DL_AA95362C0, Traes_4DL_AC4C6DC4F, Traes_4DL_ACB0AF2DA,
Traes_4DL_AD8A8417E, Traes_4DL_ADB23D42F, Traes_4DL_ADEB673B0, Traes_4DL_AE5093871, Traes_4DL_AE66C66AD, Traes_4DL_AEF53C5C0, Traes_4DL_AFCE2579B, Traes_4DL_B10644C53, Traes_4DL_B15D50B8E, Traes_4DL_B17A2FE32, Traes_4DL_B1EFA8FB3, Traes_4DL_B29067862, Traes_4DL_B2B89921C, Traes_4DL_B337DEEC7, Traes_4DL_B41850933, Traes_4DL_B43F12212, Traes_4DL_B44A73782, Traes_4DL_B479BC4F8, Traes_4DL_B505BF73B, Traes_4DL_B570167F5, Traes_4DL_B5772B092, Traes_4DL_B5AD96B55, Traes_4DL_B6B4CF6E0, Traes_4DL_B6D9DFB9F, Traes_4DL_B719AB184,
Traes_4DL_B8215DE3A, Traes_4DL_B8A546A0D, Traes_4DL_B98059CA2, Traes_4DL_BAE07F1A8, Traes_4DL_BBA5E7BFC, Traes_4DL_BC0D2E417, Traes_4DL_BC7EB3851, Traes_4DL_BCA20D7B4, Traes_4DL_BCAB7DBE7, Traes_4DL_BE50C5130, Traes_4DL_BECD0C990, Traes_4DL_BFCA8DDB5, Traes_4DL_C002DB3F2, Traes_4DL_C02A2A149, Traes_4DL_C0514DDDF, Traes_4DL_C0CB99E85, Traes_4DL_C10F03458, Traes_4DL_C12D27BA2, Traes_4DL_C1BF83ECD, Traes_4DL_C237DAA02, Traes_4DL_C241BE8FE, Traes_4DL_C3044FB58, Traes_4DL_C391B3DBF, Traes_4DL_C424EC0B1, Traes_4DL_C4F5023ED,
Traes_4DL_C654B3B36, Traes_4DL_C6EC16328, Traes_4DL_C78813F15, Traes_4DL_C790B71C7, Traes_4DL_C84A62566, Traes_4DL_C84A625661, Traes_4DL_C854B40E7, Traes_4DL_C8F981B31, Traes_4DL_C9969C8D4, Traes_4DL_C9976C296, Traes_4DL_C9CBE5A1D, Traes_4DL_CA4C446CE, Traes_4DL_CA9D24688, Traes_4DL_CB51A60CF, Traes_4DL_CB92B5ABB, Traes_4DL_CC2F5925C, Traes_4DL_CC4C3EE80, Traes_4DL_CC64A40E5, Traes_4DL_CCEBBB8A4, Traes_4DL_CD9F2C6A5, Traes_4DL_CDDD5E13E, Traes_4DL_CE5AAA3C0, Traes_4DL_CE62F16B1, Traes_4DL_CE933F9A6, Traes_4DL_CECD2DD03,
Traes_4DL_CFA19981D, Traes_4DL_D05A7012F, Traes_4DL_D0A301C14, Traes_4DL_D0B75C9AE, Traes_4DL_D0DF394C7, Traes_4DL_D0E3F7A84, Traes_4DL_D0F3E9568, Traes_4DL_D12504B88, Traes_4DL_D18E9C9F7, Traes_4DL_D1E9B5EA4, Traes_4DL_D2423513A, Traes_4DL_D25ABA8DF, Traes_4DL_D36B02273, Traes_4DL_D38C2D795, Traes_4DL_D3A65CFB7, Traes_4DL_D3BCE22E7, Traes_4DL_D3D8D0027, Traes_4DL_D3D9833F3, Traes_4DL_D46C3E9EC, Traes_4DL_D5982E5C6, Traes_4DL_D5F73F691, Traes_4DL_D95D2246C, Traes_4DL_DA6473F12, Traes_4DL_DA899F344, Traes_4DL_DAD1FDE4A,
Traes_4DL_DB1E1ED55, Traes_4DL_DB557BEB0, Traes_4DL_DB910AB91, Traes_4DL_DBCE1D017, Traes_4DL_DD0565453, Traes_4DL_DD419B2D0, Traes_4DL_DFBBE8ADA, Traes_4DL_E0847FBC5, Traes_4DL_E084B520F, Traes_4DL_E0F6E2EFA, Traes_4DL_E1021D14F, Traes_4DL_E137FFCE8, Traes_4DL_E18E8AE8F, Traes_4DL_E1C031D67, Traes_4DL_E1D37D6A7, Traes_4DL_E1D3D3195, Traes_4DL_E23564FB1, Traes_4DL_E290C1510, Traes_4DL_E34DF9205, Traes_4DL_E36DAA2A0, Traes_4DL_E3CDAB32B, Traes_4DL_E496F12BB, Traes_4DL_E4FBAE522, Traes_4DL_E57EEDA3C, Traes_4DL_E629BBFCD,
Traes_4DL_E64030CDF, Traes_4DL_E6C3B58E4, Traes_4DL_E71DD4C71, Traes_4DL_E906840FA, Traes_4DL_EA0E3A118, Traes_4DL_EB6D912CB, Traes_4DL_ED3A01AA1, Traes_4DL_ED91FC50B, Traes_4DL_EE377BC58, Traes_4DL_EF1CA6705, Traes_4DL_EF568CD25, Traes_4DL_F064084A9, Traes_4DL_F0BD3ED25, Traes_4DL_F21E612FF, Traes_4DL_F235A3461, Traes_4DL_F25679CC3, Traes_4DL_F27734B15, Traes_4DL_F2F9E81E6, Traes_4DL_F3058B05B, Traes_4DL_F361727D9, Traes_4DL_F43569B45, Traes_4DL_F61325463, Traes_4DL_F647D6077, Traes_4DL_F8222D880, Traes_4DL_F9F77F619,
Traes_4DL_FA091BF47, Traes_4DL_FA3C02199, Traes_4DL_FA8591613, Traes_4DL_FAC46A15C, Traes_4DL_FB86582B5, Traes_4DL_FBB37069E, Traes_4DL_FD010545A, Traes_4DL_FD6DBA41D, Traes_4DL_FD862E0CA, Traes_4DL_FE62796BF, Traes_4DL_FF5792B98, Traes_4DL_FF6FE9998, Traes_4DL_FF875392B, Traes_4DS_038802BEA, Traes_4DS_03983ABEE, Traes_4DS_04FD1AFDB, Traes_4DS_05B3D0DD9, Traes_4DS_05CD100B9, Traes_4DS_06A5CFDBB, Traes_4DS_07F394006, Traes_4DS_098602D4D, Traes_4DS_09DE05246, Traes_4DS_0A01300F2, Traes_4DS_0A0A9BE5B, Traes_4DS_0A2851AA7,
Traes_4DS_0B056789B, Traes_4DS_0D61D25B3, Traes_4DS_0DBAA55AF, Traes_4DS_0EAC519C1, Traes_4DS_0FB3F3EE9, Traes_4DS_0FB3F3EE91, Traes_4DS_142FFE09B, Traes_4DS_151FB4C44, Traes_4DS_1530AAA96, Traes_4DS_15C892546, Traes_4DS_16765BBC2, Traes_4DS_16D2FE764, Traes_4DS_1724ED9FB, Traes_4DS_1765AEDD4, Traes_4DS_17998FD50, Traes_4DS_17B1CD15E, Traes_4DS_17FF5683F, Traes_4DS_1860220B9, Traes_4DS_1961864CA, Traes_4DS_19FA8C087, Traes_4DS_1B95EBB6E, Traes_4DS_1CFB686D9, Traes_4DS_1EB25A4C7, Traes_4DS_1F89C1BCA, Traes_4DS_20954D32D,
Traes_4DS_20B446B15, Traes_4DS_20DB106A4, Traes_4DS_21C4B4B99, Traes_4DS_223955143, Traes_4DS_2337DF298, Traes_4DS_24DAF6ADF, Traes_4DS_253160641, Traes_4DS_256AB6665, Traes_4DS_25860E801, Traes_4DS_258687ACC, Traes_4DS_26A2F2B07, Traes_4DS_274AD47ED, Traes_4DS_282F40A4B1, Traes_4DS_28744A912, Traes_4DS_28AD09933, Traes_4DS_28BFE50C5, Traes_4DS_296F2377C, Traes_4DS_29A025FB0, Traes_4DS_2A0AF2D33, Traes_4DS_2A5B4C4C4, Traes_4DS_2B224D6A4, Traes_4DS_2C453AFB7, Traes_4DS_2C6FC6685, Traes_4DS_2CE9E3235, Traes_4DS_2D4442046,
Traes_4DS_2D5172894, Traes_4DS_2DD6AA827, Traes_4DS_2E5D3C896, Traes_4DS_30D830CD9, Traes_4DS_30EA6A44D, Traes_4DS_3224B7DA2, Traes_4DS_3238E9610, Traes_4DS_33949F884, Traes_4DS_3410339F1, Traes_4DS_347772019, Traes_4DS_355C4784B, Traes_4DS_36751E868, Traes_4DS_374EC7E93, Traes_4DS_384510F05, Traes_4DS_3A79DB5D1, Traes_4DS_3B58FB9BA, Traes_4DS_3BE557D5C, Traes_4DS_3C72C425D, Traes_4DS_3D22096F1, Traes_4DS_3D34E7E83, Traes_4DS_3DB6EAE17, Traes_4DS_3DBE3C29B, Traes_4DS_3F0E500E4, Traes_4DS_3FB2972F0, Traes_4DS_409CDCAEB,
Traes_4DS_429FC4B42, Traes_4DS_429FC4B421, Traes_4DS_4466EB786, Traes_4DS_4513545BE, Traes_4DS_4536CBC16, Traes_4DS_45BF2833B, Traes_4DS_49F4AF67B, Traes_4DS_4D0860801, Traes_4DS_4DD992DAD, Traes_4DS_4E9831209, Traes_4DS_50708AF98, Traes_4DS_510828BD3, Traes_4DS_516CB8861, Traes_4DS_51F51A043, Traes_4DS_51F942BCB, Traes_4DS_53CB32CF1, Traes_4DS_557846977, Traes_4DS_55CAD9A9B, Traes_4DS_5682875B0, Traes_4DS_56FB79077, Traes_4DS_576AD603B, Traes_4DS_57F2E371B, Traes_4DS_581BE0CB7, Traes_4DS_5A7ABE019, Traes_4DS_5AE39F27B,
Traes_4DS_5B29EE3DD, Traes_4DS_5BA9850BC, Traes_4DS_5D1703973, Traes_4DS_5DF048775, Traes_4DS_5E21C292E, Traes_4DS_5E7BE8148, Traes_4DS_5FB17F566, Traes_4DS_6039E7652, Traes_4DS_60E7A8D88, Traes_4DS_61516C831, Traes_4DS_6209B0B03, Traes_4DS_62F0B8C32, Traes_4DS_63F7CF3CE, Traes_4DS_66942ADD7, Traes_4DS_675275150, Traes_4DS_687F71DC5, Traes_4DS_68AB81307, Traes_4DS_692DEBEEA, Traes_4DS_6AB986FCB, Traes_4DS_6B79E8CA2, Traes_4DS_6BE8F994B, Traes_4DS_6D27A2331, Traes_4DS_6F6CAA881, Traes_4DS_6F6CAA8811, Traes_4DS_6FA01281C,
Traes_4DS_702191D74, Traes_4DS_707E999B4, Traes_4DS_7080C8822, Traes_4DS_70D1268E0, Traes_4DS_71B447B86, Traes_4DS_72DCFE1CC, Traes_4DS_7394D3FBE, Traes_4DS_743FBE7A9, Traes_4DS_745FEF53E, Traes_4DS_75576F61B, Traes_4DS_75ADC8B4C, Traes_4DS_7610E7772, Traes_4DS_7868A8C2E, Traes_4DS_786E68ED4, Traes_4DS_78D5A1655, Traes_4DS_79B2EF232, Traes_4DS_7A0931693, Traes_4DS_7AD87200E, Traes_4DS_7AEBA57EF, Traes_4DS_7B0E8D459, Traes_4DS_7B83954C5, Traes_4DS_7D1E0FB8F, Traes_4DS_7DD24FBB8, Traes_4DS_7E430862E, Traes_4DS_7F1D0684B,
Traes_4DS_8075EBF55, Traes_4DS_8102D96DE, Traes_4DS_8102D96DE1, Traes_4DS_8290A2CC9, Traes_4DS_835BD1C12, Traes_4DS_836F69C67, Traes_4DS_8441B901C, Traes_4DS_85637526F, Traes_4DS_887D3854D, Traes_4DS_8CB82F08D, Traes_4DS_8CDF24CEF, Traes_4DS_8DF2A01C2, Traes_4DS_8E712C446, Traes_4DS_902F07C90, Traes_4DS_907EA1D141, Traes_4DS_916F07141, Traes_4DS_9256C0D3B, Traes_4DS_937F0A44D, Traes_4DS_93E2CE046, Traes_4DS_956E7A26B, Traes_4DS_96D3E25D1, Traes_4DS_970A7CA39, Traes_4DS_97AAB4327, Traes_4DS_982F0103E, Traes_4DS_993693839,
Traes_4DS_9A8B38AA4, Traes_4DS_9ABB51FE4, Traes_4DS_9B0C060DF, Traes_4DS_9B8CBAEA3, Traes_4DS_9BC9E813B, Traes_4DS_9C0F8BA25, Traes_4DS_9CA298BD2, Traes_4DS_9CF192BED, Traes_4DS_9F0773CB0, Traes_4DS_9F67A5263, Traes_4DS_A0680809B, Traes_4DS_A1C817CFF, Traes_4DS_A28BC582A, Traes_4DS_A5BFD8743, Traes_4DS_A5CD70F30, Traes_4DS_A5D73A90B, Traes_4DS_A5E575FE0, Traes_4DS_A70FEBAEE, Traes_4DS_A73B50C9D, Traes_4DS_A751A891F, Traes_4DS_A81FE9BC3, Traes_4DS_A8CFE32D0, Traes_4DS_A95A65B6B, Traes_4DS_A980F512E, Traes_4DS_AAA25A43E,
Traes_4DS_AAC497AE2, Traes_4DS_AB2BEFAB3, Traes_4DS_AD3240413, Traes_4DS_AE1B1438E, Traes_4DS_AE1B1438E1, Traes_4DS_AF255CEF6, Traes_4DS_AF4723B66, Traes_4DS_AFC036295, Traes_4DS_B07D4415A, Traes_4DS_B12D2AB68, Traes_4DS_B19CF76DB, Traes_4DS_B1A4FC5AD, Traes_4DS_B2986952C, Traes_4DS_B2EA0ED89, Traes_4DS_B329DED6D, Traes_4DS_B421A098D, Traes_4DS_B4AAB9463, Traes_4DS_B5880E76A, Traes_4DS_B6D778B5C, Traes_4DS_B6DBAD859, Traes_4DS_B8703BEF8, Traes_4DS_B8A5D78BD, Traes_4DS_BA92132AD, Traes_4DS_BABF96DAF, Traes_4DS_BB9D43D20,
Traes_4DS_BC66FFD46, Traes_4DS_BCAA1B958, Traes_4DS_BCEF8A384, Traes_4DS_BD48EEAD8, Traes_4DS_BD5B2D3CB, Traes_4DS_BE7E29E58, Traes_4DS_BF2469277, Traes_4DS_BF39ED107, Traes_4DS_C0FDDD0D0, Traes_4DS_C1039862B, Traes_4DS_C160FD734, Traes_4DS_C179A7CA5, Traes_4DS_C1AA363F7, Traes_4DS_C31EAB9FE, Traes_4DS_C51EA3853, Traes_4DS_C5E6E623F, Traes_4DS_C6460533E, Traes_4DS_C7A830CDF, Traes_4DS_C874E8B66, Traes_4DS_C917B7464, Traes_4DS_C945D27BF, Traes_4DS_CA0CC6D34, Traes_4DS_CA2D872D6, Traes_4DS_CA6753E8D, Traes_4DS_CC043D009,
Traes_4DS_CD3A1E1DD, Traes_4DS_CE6D217A1, Traes_4DS_CF679467D, Traes_4DS_D18C9802A, Traes_4DS_D1C345CDE, Traes_4DS_D2C63F655, Traes_4DS_D2FB2C31D, Traes_4DS_D30BB1F12, Traes_4DS_D3D974286, Traes_4DS_D4CDC5EC3, Traes_4DS_D522A4EC1, Traes_4DS_D5CE8A444, Traes_4DS_D5D87D5E7, Traes_4DS_D626A2368, Traes_4DS_D66BDD184, Traes_4DS_D6FC577AE, Traes_4DS_D7894C5BF, Traes_4DS_D90DFC6A3, Traes_4DS_DA082A1EE, Traes_4DS_DA83A5E27, Traes_4DS_DA98A5A68, Traes_4DS_DB9D7D06D, Traes_4DS_DBC85DE54, Traes_4DS_DBE3AAFF7, Traes_4DS_DCB44D21B,
Traes_4DS_DD567B06C, Traes_4DS_DE3C32EA8, Traes_4DS_DFB744C81, Traes_4DS_E057D7107, Traes_4DS_E10EC282A, Traes_4DS_E118A77DD, Traes_4DS_E12CB4701, Traes_4DS_E33550382, Traes_4DS_E4442B2FF, Traes_4DS_E4D772840, Traes_4DS_E6CC2F742, Traes_4DS_E78B5F359, Traes_4DS_E79CC8BF7, Traes_4DS_EAB9A69C5, Traes_4DS_EB3F07DB7, Traes_4DS_EB49C5DB1, Traes_4DS_EB9E1BBBB, Traes_4DS_EC288617E, Traes_4DS_ECCE402A8, Traes_4DS_ED23CCC93, Traes_4DS_EF0ED3E00, Traes_4DS_EF6A259FC, Traes_4DS_EF6AEA8A0, Traes_4DS_EFA2D6F19, Traes_4DS_EFA2D6F191,
Traes_4DS_EFE0451D7, Traes_4DS_F05A05733, Traes_4DS_F061A7F53, Traes_4DS_F0C4FFBA9, Traes_4DS_F16139A9C, Traes_4DS_F24DCE987, Traes_4DS_F4555CF7C, Traes_4DS_F484B1A35, Traes_4DS_F4D15D939, Traes_4DS_F54C334CF, Traes_4DS_F5A30F605, Traes_4DS_F5C4EA98C, Traes_4DS_F6AC4A72D, Traes_4DS_F75598562, Traes_4DS_F7ED3C19B, Traes_4DS_F8FC0C699, Traes_4DS_F99411F43, Traes_4DS_FA4AC836E, Traes_4DS_FAC8C81BF, Traes_4DS_FB624B2E7, Traes_4DS_FBE061CDD, Traes_4DS_FCCB20EC5, Traes_4DS_FD852DACD, Traes_4DS_FF41BD3B9, Traes_4DS_FFB60FF11,
Traes_5AL_00C7C4379, Traes_5AL_01329A110, Traes_5AL_02C1FC147, Traes_5AL_032B9CC1C, Traes_5AL_037158DF4, Traes_5AL_047ABC9FC, Traes_5AL_04C632507, Traes_5AL_04F49463D, Traes_5AL_05606ADF7, Traes_5AL_07C125B1C, Traes_5AL_07EC7A789, Traes_5AL_087BA6E70, Traes_5AL_0AE50C9C0, Traes_5AL_0BE8EF763, Traes_5AL_0C84C364B, Traes_5AL_10F6D3D4C, Traes_5AL_11564D4A2, Traes_5AL_12553E9DF, Traes_5AL_156B388C2, Traes_5AL_1642902C3, Traes_5AL_180BD7F29, Traes_5AL_18B5174E7, Traes_5AL_18D836FF0, Traes_5AL_18EAB0038, Traes_5AL_195A23411,
Traes_5AL_1AC461B85, Traes_5AL_1B03BC4CF, Traes_5AL_1B215E169, Traes_5AL_1B21A61F6, Traes_5AL_1DAA9519F, Traes_5AL_1F4EF559C, Traes_5AL_1F9A1AC37, Traes_5AL_20C3BAC0A, Traes_5AL_20D235B9F, Traes_5AL_251C3D9A8, Traes_5AL_25728F60F, Traes_5AL_257B235B2, Traes_5AL_26B647F6D, Traes_5AL_2801ED4FE, Traes_5AL_2A4EDD9BC, Traes_5AL_2B7E30D44, Traes_5AL_2C5DAF3E2, Traes_5AL_2D3E5EF9B, Traes_5AL_30E203667, Traes_5AL_315935965, Traes_5AL_32797D9BF, Traes_5AL_327F16598, Traes_5AL_32AD5D7C2, Traes_5AL_34F87C6CD, Traes_5AL_3569586F4,
Traes_5AL_38F47243F, Traes_5AL_39CD4E904, Traes_5AL_3AC102570, Traes_5AL_3CF63A1F6, Traes_5AL_3EA8F4363, Traes_5AL_405C613C0, Traes_5AL_40BC421D5, Traes_5AL_429377A2A, Traes_5AL_4358F11C1, Traes_5AL_44362F3EE, Traes_5AL_46C35E520, Traes_5AL_47E6A14C9, Traes_5AL_48656183D, Traes_5AL_492DE2D28, Traes_5AL_496E5A961, Traes_5AL_4DECEFAE9, Traes_5AL_4EBA82A84, Traes_5AL_4F429EFA2, Traes_5AL_4F958D52E, Traes_5AL_51CABFBA3, Traes_5AL_51CCB66E9, Traes_5AL_544BAC661, Traes_5AL_55A4661F4, Traes_5AL_55D79BE1C, Traes_5AL_57AC18504,
Traes_5AL_588A7DB54, Traes_5AL_59805206E, Traes_5AL_5A2A6E1FF, Traes_5AL_5EFCEDAFB, Traes_5AL_5F3089981, Traes_5AL_5FACAB619, Traes_5AL_616C1C8C5, Traes_5AL_6229FA837, Traes_5AL_62EB0E842, Traes_5AL_682521F40, Traes_5AL_6C02AB5F8, Traes_5AL_6C99DB108, Traes_5AL_6D3435280, Traes_5AL_6F523B4281, Traes_5AL_6FD9AE7EB, Traes_5AL_6FDB440FB, Traes_5AL_6FF5E7E6F, Traes_5AL_70C442FE1, Traes_5AL_710CB4163, Traes_5AL_71D431978, Traes_5AL_759E5B9CD, Traes_5AL_7740D1DE3, Traes_5AL_77C6F332C, Traes_5AL_791FD12B0, Traes_5AL_79E6A58E6,
Traes_5AL_7AC8C1363, Traes_5AL_7B1C0342F, Traes_5AL_7CB0577FC, Traes_5AL_7D7DEF211, Traes_5AL_7EDD0CB12, Traes_5AL_8008803A5, Traes_5AL_820518D2D, Traes_5AL_83B950FB7, Traes_5AL_85FCAA187, Traes_5AL_8B78983B1, Traes_5AL_8D05E0989, Traes_5AL_8DDD21590, Traes_5AL_8DE045D4B, Traes_5AL_8F522953F, Traes_5AL_9034AB386, Traes_5AL_9043DA075, Traes_5AL_91B7023C7, Traes_5AL_91CC4D19C, Traes_5AL_922FDD124, Traes_5AL_987124018, Traes_5AL_98F30E713, Traes_5AL_98FA21B17, Traes_5AL_9C4350448, Traes_5AL_9FA113D1E, Traes_5AL_9FCA8F2C1,
Traes_5AL_A041A47C4, Traes_5AL_A0B0FB072, Traes_5AL_A424FCDC7, Traes_5AL_A66D34380, Traes_5AL_A9F269FD1, Traes_5AL_AB7BF4C19, Traes_5AL_AB801600B, Traes_5AL_AC3EDAB54, Traes_5AL_AC98088C1, Traes_5AL_AD5916D20, Traes_5AL_B17E46F87, Traes_5AL_B46AC4031, Traes_5AL_B5B1E46AF, Traes_5AL_B67D6B567, Traes_5AL_B9943E321, Traes_5AL_BAB11D9B4, Traes_5AL_BB9A1FD6C, Traes_5AL_C19D8FFA3, Traes_5AL_C1E3FCB4F, Traes_5AL_C59F6D7BC, Traes_5AL_C7848DB36, Traes_5AL_C957EB8A2, Traes_5AL_CA9083747, Traes_5AL_CAD3E96E7, Traes_5AL_CBB3EE721,
Traes_5AL_CC67DE41E, Traes_5AL_CD3A645A5, Traes_5AL_CD8710C2E, Traes_5AL_CDA8056F6, Traes_5AL_CE646C4CA, Traes_5AL_CFBF2CACE, Traes_5AL_CFC54CBAD, Traes_5AL_CFD2B172D, Traes_5AL_D03E7F2F7, Traes_5AL_D0700941D, Traes_5AL_D0F600951, Traes_5AL_D29AB0CE9, Traes_5AL_D2E86FD02, Traes_5AL_D45BCF3E2, Traes_5AL_D4A8D97C0, Traes_5AL_D69AA769D, Traes_5AL_D952C1C89, Traes_5AL_D98C7CE92, Traes_5AL_DD30903BD, Traes_5AL_DD5A9EDF7, Traes_5AL_E0CBE8FFF, Traes_5AL_E11102EB5, Traes_5AL_E1414913C, Traes_5AL_E1A97385C, Traes_5AL_E28703AB01,
Traes_5AL_E5BCBD3D7, Traes_5AL_E97736ABB, Traes_5AL_E97939490, Traes_5AL_EA9F6C15D, Traes_5AL_ED53128E0, Traes_5AL_F0BF04D3E, Traes_5AL_F0C82D6E2, Traes_5AL_F1AEA6A33, Traes_5AL_F1FCC41BA, Traes_5AL_F259CDDA1, Traes_5AL_F31CBCB0A, Traes_5AL_F32C664AF, Traes_5AL_F49663738, Traes_5AL_F4ED544E6, Traes_5AL_F724219E5, Traes_5AL_F845558C3, Traes_5AL_F8DEBE8E7, Traes_5AL_FD1216172, Traes_5AL_FFACB1DE8, Traes_5AS_0193BC91B, Traes_5AS_02A962577, Traes_5AS_03357C7A7, Traes_5AS_03DDF6AEE, Traes_5AS_04CAD6BB2, Traes_5AS_0A11EC185,
Traes_5AS_0C1BD0C9F, Traes_5AS_0D5B4311A, Traes_5AS_0E5AB93FB, Traes_5AS_10E69325C, Traes_5AS_129141C69, Traes_5AS_19B49D165, Traes_5AS_1CA35FEF2, Traes_5AS_1DE0F7494, Traes_5AS_1E23B26BC, Traes_5AS_1FD9AEDF7, Traes_5AS_207947707, Traes_5AS_2612C2108, Traes_5AS_26A520F9C, Traes_5AS_2B219742C, Traes_5AS_2C7433827, Traes_5AS_2F996234C, Traes_5AS_3184764DE, Traes_5AS_34C5341E4, Traes_5AS_3567ABCDE, Traes_5AS_3CAEBA9FD, Traes_5AS_41F09D9BA, Traes_5AS_43BA6A13E, Traes_5AS_4A7A9ED51, Traes_5AS_4AFB17717, Traes_5AS_4BCA19EEB,
Traes_5AS_4DE17B779, Traes_5AS_4DE17B7791, Traes_5AS_501C8AE0D, Traes_5AS_509D1D882, Traes_5AS_586CEE852, Traes_5AS_596FA51F4, Traes_5AS_5A9CBBAB8, Traes_5AS_5DC7DC90F, Traes_5AS_5EE9EB0B1, Traes_5AS_6051215AE, Traes_5AS_62732B2A9, Traes_5AS_68BD5FB57, Traes_5AS_6F72B9C96, Traes_5AS_710247B67, Traes_5AS_7394863FC, Traes_5AS_74D14BE25, Traes_5AS_7A78E231E, Traes_5AS_7E93CEA52, Traes_5AS_82074C636, Traes_5AS_82C8F8E04, Traes_5AS_8756ECB5A, Traes_5AS_877910973, Traes_5AS_8A0E6E7AD, Traes_5AS_91BEB6A34, Traes_5AS_92A2943D1,
Traes_5AS_92EC9E805, Traes_5AS_946254F01, Traes_5AS_9EA753256, Traes_5AS_A4771E6C3, Traes_5AS_A9A660200, Traes_5AS_ACAD3CA33, Traes_5AS_AEEED2FDF, Traes_5AS_AFD8F3A34, Traes_5AS_B2606FAD3, Traes_5AS_B34E79E8E, Traes_5AS_B366838EF, Traes_5AS_C042582C2, Traes_5AS_C3633DDD6, Traes_5AS_CAA688376, Traes_5AS_CD9B3AA8F, Traes_5AS_D170DC83A, Traes_5AS_D29E1BA52, Traes_5AS_D45AB5EDC, Traes_5AS_D516C8F17, Traes_5AS_D9A4C1AB0, Traes_5AS_DBAC781F4, Traes_5AS_DC126CA33, Traes_5AS_E5887297F1, Traes_5AS_E5FD82E36, Traes_5AS_EB3D432A9,
Traes_5AS_EC6FA1029, Traes_5AS_ED2C37D8C, Traes_5AS_EEC3B4236, Traes_5AS_F1A11A56A, Traes_5AS_F20289CB5, Traes_5AS_FA30F12DE, Traes_5AS_FCCA5FCA7, Traes_5AS_FD1863030, Traes_5AS_FFF407CC6, Traes_5BL_00A93C428, Traes_5BL_014EC616D, Traes_5BL_0194534D9, Traes_5BL_01C75B9B9, Traes_5BL_023F3390F, Traes_5BL_02584B832, Traes_5BL_029570559, Traes_5BL_031716E54, Traes_5BL_0421DC1F4, Traes_5BL_04768821D, Traes_5BL_049CB21F11, Traes_5BL_049CEBA72, Traes_5BL_051B31854, Traes_5BL_051E1F5B0, Traes_5BL_0557FABF5, Traes_5BL_05AC7CEC0,
Traes_5BL_06084CDA6, Traes_5BL_06A4E0B2C, Traes_5BL_072BA92A1, Traes_5BL_077D7FCAA, Traes_5BL_078A5DC9C, Traes_5BL_078A5DC9C1, Traes_5BL_07C33038A, Traes_5BL_082C825BB, Traes_5BL_0851323D6, Traes_5BL_08B12638C, Traes_5BL_090F69E0C, Traes_5BL_0961614CF, Traes_5BL_097A68729, Traes_5BL_09BCDA39F, Traes_5BL_09BEC72B6, Traes_5BL_0A2197828, Traes_5BL_0A34DDC7F, Traes_5BL_0A654A16E, Traes_5BL_0A9B605FB, Traes_5BL_0B30EDC17, Traes_5BL_0B5F22C14, Traes_5BL_0B967B6A3, Traes_5BL_0BE445E96, Traes_5BL_0BFAE33B9, Traes_5BL_0C9E53191,
Traes_5BL_0CD2D0CDB, Traes_5BL_0D65F136A, Traes_5BL_0DB47CE0A, Traes_5BL_0E631C9F8, Traes_5BL_0E6C69914, Traes_5BL_0E86495BC, Traes_5BL_0ED13E409, Traes_5BL_0F1D60826, Traes_5BL_0F4355CA9, Traes_5BL_0F855F61D, Traes_5BL_0FB82E7C8, Traes_5BL_0FC14FBC5, Traes_5BL_112C9F082, Traes_5BL_11498AB32, Traes_5BL_116C5CE7C, Traes_5BL_11818F347, Traes_5BL_11818F3471, Traes_5BL_1292E81B3, Traes_5BL_12BD22902, Traes_5BL_14171D17D, Traes_5BL_14284AF4E, Traes_5BL_1430C137A, Traes_5BL_1432BC017, Traes_5BL_14A4B3A52, Traes_5BL_14C8FE0DE,
Traes_5BL_151997828, Traes_5BL_154422B7A, Traes_5BL_15D70D9A1, Traes_5BL_165953983, Traes_5BL_16DBFF187, Traes_5BL_16E2C48B8, Traes_5BL_16E46A346, Traes_5BL_16F62091B, Traes_5BL_1774918BA1, Traes_5BL_177EB593A, Traes_5BL_17B57B39D, Traes_5BL_17F1F28B6, Traes_5BL_18A639AE9, Traes_5BL_18D3F8F38, Traes_5BL_18F56C243, Traes_5BL_19128EEFA, Traes_5BL_1923931ED, Traes_5BL_19692FE2F, Traes_5BL_19BA8437B, Traes_5BL_19D663FA5, Traes_5BL_19F72427D, Traes_5BL_1A0C6449C, Traes_5BL_1A2009562, Traes_5BL_1A6FFA35C, Traes_5BL_1A811E441,
Traes_5BL_1B226C077, Traes_5BL_1B837AF65, Traes_5BL_1BC25D0F3, Traes_5BL_1C007C1C9, Traes_5BL_1C01FBFC1, Traes_5BL_1C0BF7952, Traes_5BL_1C36F86791, Traes_5BL_1CE4E24E9, Traes_5BL_1D07AA86C, Traes_5BL_1D2A919F5, Traes_5BL_1D3F1BCC2, Traes_5BL_1D5084FF8, Traes_5BL_1DE088A30, Traes_5BL_1E6720B2B, Traes_5BL_1EA9B7C69, Traes_5BL_1EB543BB5, Traes_5BL_1EC891054, Traes_5BL_1F38B9D05, Traes_5BL_1F86D5E7C, Traes_5BL_1FA8B5075, Traes_5BL_1FB47E8F5, Traes_5BL_1FC1D39AF, Traes_5BL_1FE0D3E39, Traes_5BL_1FF2CCDFB, Traes_5BL_213C8B59D,
Traes_5BL_2218E73E9, Traes_5BL_229342199, Traes_5BL_234DD451E, Traes_5BL_239C3C584, Traes_5BL_24002FBA5, Traes_5BL_2516390D9, Traes_5BL_252A1435A, Traes_5BL_255FD7E3D, Traes_5BL_2667F80B61, Traes_5BL_26B26165E, Traes_5BL_27472CB6F, Traes_5BL_282EED725, Traes_5BL_283E81228, Traes_5BL_291576262, Traes_5BL_292516643, Traes_5BL_295EE93F9, Traes_5BL_298D4A0B2, Traes_5BL_298D4A0B21, Traes_5BL_298D4A0B22, Traes_5BL_299B9E6A7, Traes_5BL_29AD13D37, Traes_5BL_29C4DCF03, Traes_5BL_29C66862B, Traes_5BL_29CC4827A, Traes_5BL_29D398EA1,
Traes_5BL_29E0CF833, Traes_5BL_29EA774C1, Traes_5BL_2A5B86915, Traes_5BL_2A85E0C6C, Traes_5BL_2A8C54C5C, Traes_5BL_2AB412F7D, Traes_5BL_2ACDA9218, Traes_5BL_2B5F91E4B, Traes_5BL_2B62E8D38, Traes_5BL_2B671FBD2, Traes_5BL_2B9193144, Traes_5BL_2BCCF6926, Traes_5BL_2C3037F54, Traes_5BL_2C5D43B13, Traes_5BL_2C797FB98, Traes_5BL_2CB40EA34, Traes_5BL_2CBFD9D6A, Traes_5BL_2CE7AAFD8, Traes_5BL_2CF53C06C, Traes_5BL_2D50EC294, Traes_5BL_2D53A6625, Traes_5BL_2DCF599D7, Traes_5BL_2DD37B747, Traes_5BL_2DE304B58, Traes_5BL_2EB1160BA,
Traes_5BL_2F24A84B0, Traes_5BL_2F346D36E, Traes_5BL_2F554BDAC, Traes_5BL_2F6A611D6, Traes_5BL_2F6B306DD, Traes_5BL_314DB6C5F, Traes_5BL_31F248871, Traes_5BL_3220E2770, Traes_5BL_32E055427, Traes_5BL_32FA43577, Traes_5BL_3313B8784, Traes_5BL_34593C7D1, Traes_5BL_34CEC5885, Traes_5BL_34FB1D39C, Traes_5BL_35A6B4387, Traes_5BL_35CA32B69, Traes_5BL_3677218A1, Traes_5BL_36B4733ED, Traes_5BL_36E664400, Traes_5BL_370626D39, Traes_5BL_3708D914A, Traes_5BL_378490F38, Traes_5BL_37ECD3B1E, Traes_5BL_38366E8F3, Traes_5BL_3856A4881,
Traes_5BL_3869F71D2, Traes_5BL_3882BC657, Traes_5BL_39C32E6B5, Traes_5BL_39E24046D, Traes_5BL_39FD9626E, Traes_5BL_3A0D38E89, Traes_5BL_3A1A752B7, Traes_5BL_3A44A29D2, Traes_5BL_3A58EE4AD, Traes_5BL_3A6F61F73, Traes_5BL_3A928BA70, Traes_5BL_3AC8B8F76, Traes_5BL_3ADD48108, Traes_5BL_3ADE445AA, Traes_5BL_3B0728D93, Traes_5BL_3B0AA08A8, Traes_5BL_3B2B6C933, Traes_5BL_3B3D8AFB0, Traes_5BL_3B6316F36, Traes_5BL_3BBEA081F, Traes_5BL_3BF83942C, Traes_5BL_3D2A3CDD6, Traes_5BL_3DB4642B2, Traes_5BL_3DED3C194, Traes_5BL_3E00679E6,
Traes_5BL_3E1A739FF, Traes_5BL_3E60DDEA1, Traes_5BL_3E817DD44, Traes_5BL_3EF68006A, Traes_5BL_3EFCC6EB8, Traes_5BL_3EFF17411, Traes_5BL_3F49EA442, Traes_5BL_3F974DAE8, Traes_5BL_3FB508361, Traes_5BL_404F6E798, Traes_5BL_4053FBF1A, Traes_5BL_40C1D967F, Traes_5BL_40E3F65E6, Traes_5BL_416FC1C4B, Traes_5BL_41A447CB6, Traes_5BL_41B61C58F, Traes_5BL_41B61C58F1, Traes_5BL_41F9FAA36, Traes_5BL_42354E8D4, Traes_5BL_4259BD42C, Traes_5BL_42CCEEE3E, Traes_5BL_4303FC19A, Traes_5BL_431858988, Traes_5BL_432E6B887, Traes_5BL_43C3BDED2,
Traes_5BL_43CD5823A, Traes_5BL_4404AA78D, Traes_5BL_44269969B, Traes_5BL_4435914D0, Traes_5BL_4456AA899, Traes_5BL_4497A137C, Traes_5BL_44C2AD0F2, Traes_5BL_44E3609A7, Traes_5BL_44E9CA5DC, Traes_5BL_45013F220, Traes_5BL_45451B547, Traes_5BL_466294CDF, Traes_5BL_46BE940B0, Traes_5BL_4700CC358, Traes_5BL_47672B78E, Traes_5BL_47880ADDA, Traes_5BL_47E0179A2, Traes_5BL_48682C862, Traes_5BL_491EC185C, Traes_5BL_4991A5929, Traes_5BL_499979687, Traes_5BL_49E1A448B, Traes_5BL_4A0886B4B, Traes_5BL_4A0ECE82F, Traes_5BL_4AC6A86C7
